MapMan bin: Multi-process regulation > TOR (Target Of Rapamycin) signalling > TOR kinase substrates > TOR-dependent ribosomal protein S6 kinase (S6K)
Species: Durio zibethinus
Database: MapMan bin assignment (PLAZA 5.0)
Identifier: 27.10.2.1
Parent bin: Multi-process regulation > TOR (Target Of Rapamycin) signalling > TOR kinase substrates

Genes assigned to this bin (4):
Duzib128G0059, Duzib114G0382, Duzib151G0558, Duzib068G0899
